Pfreii (Penicillium-GEMs): (8E,10E)-dodeca-8,10-dienol biosynthesis
Organism: Penicillium freii
7 reactions and 8 genes.
The model file names no subsystems; reactions are grouped by the subsystem or pathway that their identifiers have in BiGG, VMH, KEGG or MetaCyc, so a group may be only a fragment of its pathway.

- H2O + trans-hexadec-2-enoyl-CoA -> (S)-3-hydroxyhexadecanoyl-CoA. (E)-hexadec-2-enoyl-CoA hydratase, encoded by KUM60713.1 or KUM60236.1.
- (S)-3-hydroxyhexadecanoyl-CoA + NAD+ -> H+ (PROTON_CCO-CYTOSOL) + 3-oxo-palmitoyl-CoA + NADH. (S)-3-hydroxypalmitoyl-CoA oxidoreductase, encoded by KUM62296.1 or KUM64561.1.
- 3-oxo-palmitoyl-CoA + coenzyme A -> myristoyl-CoA (TETRADECANOYL-COA_CCO-CYTOSOL) + acetyl-CoA. no name _2.3.1.155-RXN, encoded by KUM55635.1 or KUM58838.1.
- myristoyl-CoA (TETRADECANOYL-COA_CCO-CYTOSOL) + H+ (PROTON_CCO-CYTOSOL) + an oxidized electron-transfer flavoprotein -> 2-trans-tetradecenoyl-CoA + a reduced electron-transfer flavoprotein. no name ENZRXN-21370, encoded by KUM57987.1 or KUM65874.1.
- H2O + 2-trans-tetradecenoyl-CoA -> (S)-3-hydroxytetradecanoyl-CoA. trans-tetradec-2-enoyl-CoA hydratase, encoded by KUM60713.1 or KUM60236.1.
- NAD+ + (S)-3-hydroxytetradecanoyl-CoA -> NADH + 3-oxo-myristoyl-CoA + H+ (PROTON_CCO-CYTOSOL). no name RXN-12507, encoded by KUM62296.1 or KUM64561.1.
- coenzyme A + 3-oxo-myristoyl-CoA -> acetyl-CoA + lauroyl-CoA (LAUROYLCOA-CPD_CCO-CYTOSOL). lauroyl-CoA acetyl-CoA acyltransferase, encoded by KUM55635.1 or KUM58838.1.